Organism: Lacipirellula parvula. Proteins placed by automatic annotation (unreviewed entries).

Sub-pathway: L-serine from 3-phospho-D-glycerate
Step 1 of 3: phosphoglycerate dehydrogenase (EC 1.1.1.95); 2-oxoglutarate reductase (EC 1.1.1.399). Genes: PLANPX_4483 (A0A5K7XIR7)
  (2R)-3-phosphoglycerate + NAD(+) = 3-phosphooxypyruvate + NADH + H(+) [RHEA:12641]
  (R)-2-hydroxyglutarate + NAD(+) = 2-oxoglutarate + NADH + H(+) [RHEA:49612]
Step 2 of 3: phosphoserine transaminase (EC 2.6.1.52). Genes: serC (PLANPX_4482, A0A5K7XDM8)
  O-phospho-L-serine + 2-oxoglutarate = 3-phosphooxypyruvate + L-glutamate [RHEA:14329]
  4-(phosphooxy)-L-threonine + 2-oxoglutarate = (R)-3-hydroxy-2-oxo-4-phosphooxybutanoate + L-glutamate [RHEA:16573]

Pathway: L-serine biosynthesis (amino-acid biosynthesis) in Lacipirellula parvula.
